MapMan bin: Chromatin organisation > post-translational histone modification > histone deacetylation > HD2 histone deacetylase
Species: Elaeis guineensis
Database: MapMan bin assignment (PLAZA 5.0)
Identifier: 12.3.2.2
Parent bin: Chromatin organisation > post-translational histone modification > histone deacetylation

Genes assigned to this bin (4):
p5.00_sc01232_p0003, p5.00_sc00793_p0001, p5.00_sc00026_p0022, p5.00_sc00012_p0021
